Chromatin organisation > DNA methylation > RNA-directed DNA methylation (RdDM) pathway > downstream SUVH-DNAJ methylation reader complex
Arabidopsis thaliana, MapMan bin assignment (MapMan store resource 532)

Identifier: 12.5.1.16
Parent bin: Chromatin organisation > DNA methylation > RNA-directed DNA methylation (RdDM) pathway
Child terms with annotated genes: Chromatin organisation > DNA methylation > RNA-directed DNA methylation (RdDM) pathway > downstream SUVH-DNAJ methylation reader complex > methylated DNA binding component SUVH1/3 (2); Chromatin organisation > DNA methylation > RNA-directed DNA methylation (RdDM) pathway > downstream SUVH-DNAJ methylation reader complex > chaperone component DNAJ1/2 (4)

Chromatin organisation > DNA methylation > RNA-directed DNA methylation (RdDM) pathway > downstream SUVH-DNAJ methylation reader complex > methylated DNA binding component SUVH1/3 (2):
- SUVH1 (SU(VAR)3-9 homolog 1)
- SUVH3 (histone-lysine N-methyltransferase, H3 lysine-9 specific SUVH3-like protein)

Chromatin organisation > DNA methylation > RNA-directed DNA methylation (RdDM) pathway > downstream SUVH-DNAJ methylation reader complex > chaperone component DNAJ1/2 (4):
AT1G62970, AT2G01710, AT5G09540, EIP9
